EMBL GEMs Vibrio mexicanus CAIM 1540: Fatty Acid Metabolism
Organism: Vibrio mexicanus CAIM 1540
3 reactions and 1 gene.
The model file names no subsystems; reactions are grouped by the subsystem or pathway that their identifiers have in BiGG, VMH, KEGG or MetaCyc, so a group may be only a fragment of its pathway.

1. Palmitoyl CoA desaturase  n C160CoA   n C161CoA (DESAT16), EC 1.14.19.1
   H+ + NADPH + O2 + Palmitoyl-CoA (n-C16:0CoA) → 2 H2O + Hexadecenoyl-CoA (n-C16:1CoA) + NADP+  (cytosol)
   Genes: WP_047044652.1

2. Stearoyl CoA desaturase  n C180CoA   n C181CoA (DESAT18), EC 1.14.19.1
   H+ + NADPH + O2 + Stearoyl-CoA (n-C18:0CoA) → 2 H2O + NADP+ + Octadecenoyl-CoA (n-C18:1CoA)  (cytosol)
   Genes: WP_047044652.1

3. FAO10
   ATP + 9 CoA + 7 FAD + 8 H2O + 8 NAD+ + Octadecenoate (n-C18:1) → 9 Acetyl-CoA + AMP + 7 FADH2 + 8 H+ + 8 NADH + Diphosphate  (cytosol)